Vitamins and Cofactor Biosynthesis in Anaerocolumna jejuensis DSM 15929
Subsystem of EMBL GEMs Anaerocolumna jejuensis DSM 15929, a genome-scale metabolic model of Anaerocolumna jejuensis DSM 15929. It holds 6 reactions and 4 genes.
The model file names no subsystems; reactions are grouped by the subsystem or pathway that their identifiers have in BiGG, VMH, KEGG or MetaCyc, so a group may be only a fragment of its pathway.

1. Hydroxymethylpyrimidine kinase (CTP) (HMPK2)
   4-Amino-5-hydroxymethyl-2-methylpyrimidine + CTP => 4-Amino-2-methyl-5-phosphomethylpyrimidine + CDP + H+  (cytosol)
   Genes: WP_073276292.1

2. Hydroxymethylpyrimidine kinase (UTP) (HMPK3)
   4-Amino-5-hydroxymethyl-2-methylpyrimidine + UTP => 4-Amino-2-methyl-5-phosphomethylpyrimidine + H+ + UDP  (cytosol)
   Genes: WP_073276292.1

3. Hydroxymethylpyrimidine kinase (GTP) (HMPK4)
   4-Amino-5-hydroxymethyl-2-methylpyrimidine + GTP => 4-Amino-2-methyl-5-phosphomethylpyrimidine + GDP + H+  (cytosol)
   Genes: WP_073276292.1

4. 2C-methyl-D-erythritol 2,4 cyclodiphosphate dehydratase (MECDPDH4)
   2-C-methyl-D-erythritol 2,4-cyclodiphosphate + H+ + Ferredoxin (reduced form 4:2) => 1-hydroxy-2-methyl-2-(E)-butenyl 4-diphosphate + H2O + Ferredoxin (oxidized form 4:2)  (cytosol)
   Genes: WP_073274266.1

5. 5,10-methylenetetrahydrofolate reductase (FADH2) (MTHFR), EC 1.7.99.5
   FADH2 + H+ + 5,10-Methylenetetrahydrofolate => 5-Methyltetrahydrofolate + FAD  (cytosol)
   Genes: WP_084124464.1

6. Phosphopantothenate-cysteine ligase (PPNCL), EC 6.3.2.5
   D-4'-Phosphopantothenate + CTP + L-Cysteine => N-((R)-4-Phosphopantothenoyl)-L-cysteine + CDP + H+ + Phosphate  (cytosol)
   Genes: WP_073278067.1